Organism: Digitaria exilis
Source: MapMan bin assignment (PLAZA 5.0)

Genes assigned to this bin (2):
- Dexi1A01G0002010
- Dexi1B01G0002060

MapMan bin: Photosynthesis > photophosphorylation > photosystem II > repair and reassembly cycle > assembly factor (LQY1)
Identifier: 1.1.1.4.9
Parent bin: Photosynthesis > photophosphorylation > photosystem II > repair and reassembly cycle
